Lysine degradation - Curtobacterium citreum
KEGG pathway ccit00310
Organism: Curtobacterium citreum (Prokaryotes > Bacteria > Actinomycetota > Curtobacterium)
Derived from the reference map by orthology, which does not show that the pathway is active here.
Class: Metabolism > Amino acid metabolism

Reactions:
* 5-Oxopentanoate <=> Glutarate. 5-Oxopentanoate + NAD+ + H2O <=> Glutarate + NADH + H+ (R02401, EC 1.2.1.20). Catalysed by succinate-semialdehyde dehydrogenase / glutarate-semialdehyde dehydrogenase: QPK07_11065.
* Glutaryl-CoA => Crotonoyl-CoA. Glutaryl-CoA + Electron-transferring flavoprotein <=> Crotonoyl-CoA + Reduced electron-transferring flavoprotein + CO2 (R02488, EC 1.3.8.6). Catalysed by glutaryl-CoA dehydrogenase: QPK07_06380.
* Enzyme N6-(dihydrolipoyl)lysine => Enzyme N6-(lipoyl)lysine. Enzyme N6-(dihydrolipoyl)lysine + NAD+ <=> Enzyme N6-(lipoyl)lysine + NADH + H+ (R07618, EC 1.8.1.4). Catalysed by dihydrolipoyl dehydrogenase: lpdA (QPK07_07510).
